Methylglyoxal Metabolism in Thalassobius aestuarii DSM 15283
Subsystem of EMBL GEMs Thalassobius aestuarii DSM 15283, a genome-scale metabolic model of Thalassobius aestuarii DSM 15283. It holds 4 reactions and 3 genes.
The model file names no subsystems; reactions are grouped by the subsystem or pathway that their identifiers have in BiGG, VMH, KEGG or MetaCyc, so a group may be only a fragment of its pathway.

- Dihydroxyacetone phosphate => Methylglyoxal + Phosphate in the cytosol. Methylglyoxal synthase (EC 4.2.3.3), spontaneous (no gene).
- H+ + Methylglyoxal + NADPH => L-Lactaldehyde + NADP+ in the cytosol. L-Lactaldehyde:NADP+ 1-oxidoreductase (EC 1.2.1.49), no gene assigned.
- Reduced glutathione + Methylglyoxal => (R)-S-Lactoylglutathione in the cytosol. Lactoylglutathione lyase (EC 4.4.1.5), encoded by WP_093091218.1 or WP_093094767.1.
- H2O + (R)-S-Lactoylglutathione => Reduced glutathione + H+ + D-Lactate in the cytosol. Hydroxyacylglutathione hydrolase (EC 3.1.2.6), encoded by WP_093097082.1.